EMBL GEMs Streptococcus plurextorum DSM 22810: Glycerophospholipid metabolism
Organism: Streptococcus plurextorum DSM 22810
93 reactions and 7 genes.
The model file names no subsystems; reactions are grouped by the subsystem or pathway that their identifiers have in BiGG, VMH, KEGG or MetaCyc, so a group may be only a fragment of its pathway.

reaction | equation | compartment | EC | gene rule | PMID
ACPPAT120: Acyl-(acyl carrier protein):phosphate acyltransferase (C12:0) | Dodecanoyl-ACP (n-C12:0ACP) + H+ + Phosphate -> Acyl carrier protein + Dodecanoly-phosphate (n-C12:0) | cytosol | - | WP_027972269.1 | -
APG3PAT120: Acyl-phosphate:glycerol-3-phosphate acyltransferase (C12:0) | Dodecanoly-phosphate (n-C12:0) + Glycerol 3-phosphate -> 1-dodecanoyl-sn-glycerol 3-phosphate + H+ + Phosphate | cytosol | - | WP_027971221.1 | -
AGPAT120: 1-tetradecanoyl-sn-glycerol 3-phosphate O-acyltransferase (n-C12:0) | 1-dodecanoyl-sn-glycerol 3-phosphate + Dodecanoyl-ACP (n-C12:0ACP) -> Acyl carrier protein + 1,2-didodecanoyl-sn-glycerol 3-phosphate | cytosol | 2.3.1.51 | - | -
DASYN120: CDP-diacylglycerol synthetase (n-C12:0) | CTP + H+ + 1,2-didodecanoyl-sn-glycerol 3-phosphate -> CDP-1,2-didodecanoylglycerol + Diphosphate | cytosol | 2.7.7.41 | WP_027971750.1 | -
PGSA120: Phosphatidylglycerol synthase (n-C12:0) | CDP-1,2-didodecanoylglycerol + Glycerol 3-phosphate -> CMP + H+ + Phosphatidylglycerophosphate (didodecanoyl, n-C12:0) | cytosol | 2.7.8.5 | - | -
PSSA120: Phosphatidylserine syntase (n-C12:0) | CDP-1,2-didodecanoylglycerol + L-Serine -> CMP + H+ + Phosphatidylserine (didodecanoyl, n-C12:0) | cytosol | 2.7.8.8 | - | -
PSD120: Phosphatidylserine decarboxylase (n-C12:0) | H+ + Phosphatidylserine (didodecanoyl, n-C12:0) -> CO2 + Phosphatidylethanolamine (didodecanoyl, n-C12:0) | cytosol | 4.1.1.65 | - | -
ACPPAT140: Acyl-(acyl carrier protein):phosphate acyltransferase (C14:0) | H+ + Myristoyl-ACP (n-C14:0ACP) + Phosphate -> Acyl carrier protein + Tetradecanoyl-phosphate (n-C14:0) | cytosol | - | WP_027972269.1 | -
APG3PAT140: Acyl-phosphate:glycerol-3-phosphate acyltransferase (C14:0) | Glycerol 3-phosphate + Tetradecanoyl-phosphate (n-C14:0) -> 1-tetradecanoyl-sn-glycerol 3-phosphate + H+ + Phosphate | cytosol | - | WP_027971221.1 | -
AGPAT140: 1-tetradecanoyl-sn-glycerol 3-phosphate O-acyltransferase (n-C14:0) | 1-tetradecanoyl-sn-glycerol 3-phosphate + Myristoyl-ACP (n-C14:0ACP) -> Acyl carrier protein + 1,2-ditetradecanoyl-sn-glycerol 3-phosphate | cytosol | 2.3.1.51 | - | -
DASYN140: CDP-diacylglycerol synthetase (n-C14:0) | CTP + H+ + 1,2-ditetradecanoyl-sn-glycerol 3-phosphate -> CDP-1,2-ditetradecanoylglycerol + Diphosphate | cytosol | 2.7.7.41 | WP_027971750.1 | -
PGSA140: Phosphatidylglycerol synthase (n-C14:0) | CDP-1,2-ditetradecanoylglycerol + Glycerol 3-phosphate -> CMP + H+ + Phosphatidylglycerophosphate (ditetradecanoyl, n-C14:0) | cytosol | - | - | -
PSSA140: Phosphatidylserine syntase (n-C14:0) | CDP-1,2-ditetradecanoylglycerol + L-Serine -> CMP + H+ + Phosphatidylserine (ditetradecanoyl, n-C14:0) | cytosol | - | - | -
PSD140: Phosphatidylserine decarboxylase (n-C14:0) | H+ + Phosphatidylserine (ditetradecanoyl, n-C14:0) -> CO2 + Phosphatidylethanolamine (ditetradecanoyl, n-C14:0) | cytosol | - | - | -
ACPPAT141: Acyl-(acyl carrier protein):phosphate acyltransferase (C14:1) | H+ + Phosphate + Cis-tetradec-7-enoyl-[acyl-carrier protein] (n-C14:1) -> Acyl carrier protein + Tetradecanoyl-phosphate (n-C14:1) | cytosol | - | WP_027972269.1 | -
APH141: Acylphosphatase (C14:1) | H2O + Tetradecanoyl-phosphate (n-C14:1) -> 2 H+ + Phosphate + Tetradecenoate (n-C14:1) | cytosol | - | - | -
2AGPEAT141: 2-acyl-glycerophospho-ethanolamine acyltransferase (n-C14:1) | 2-Acyl-sn-glycero-3-phosphoethanolamine (n-C14:1) + ATP + Tetradecenoate (n-C14:1) -> AMP + Phosphatidylethanolamine (ditetradec-7-enoyl, n-C14:1) + Diphosphate | cytosol | - | - | -
ACPPAT160: Acyl-(acyl carrier protein):phosphate acyltransferase (C16:0) | H+ + Palmitoyl-ACP (n-C16:0ACP) + Phosphate -> Acyl carrier protein + Hexadecanoyl-phosphate (n-C16:0) | cytosol | - | WP_027972269.1 | -
APG3PAT160: Acyl-phosphate:glycerol-3-phosphate acyltransferase (C16:0) | Glycerol 3-phosphate + Hexadecanoyl-phosphate (n-C16:0) -> 1-hexadecanoyl-sn-glycerol 3-phosphate + H+ + Phosphate | cytosol | - | WP_027971221.1 | -
AGPAT160: 1-hexadecanoyl-sn-glycerol 3-phosphate O-acyltransferase (n-C16:0) | 1-hexadecanoyl-sn-glycerol 3-phosphate + Palmitoyl-ACP (n-C16:0ACP) -> Acyl carrier protein + 1,2-dihexadecanoyl-sn-glycerol 3-phosphate | cytosol | 2.3.1.51 | - | -
DASYN160: CDP-diacylglycerol synthetase (n-C16:0) | CTP + H+ + 1,2-dihexadecanoyl-sn-glycerol 3-phosphate -> CDP-1,2-dihexadecanoylglycerol + Diphosphate | cytosol | 2.7.7.41 | WP_027971750.1 | -
CDPPT160 | CDP-1,2-dihexadecanoylglycerol + Myo-Inositol -> CMP + H+ + Phosphatidyl 1D myo inositol | cytosol | - | - | -
PGSA160: Phosphatidylglycerol synthase (n-C16:0) | CDP-1,2-dihexadecanoylglycerol + Glycerol 3-phosphate -> CMP + H+ + Phosphatidylglycerophosphate (dihexadecanoyl, n-C16:0) | cytosol | 2.7.8.5 | - | -
ACPPAT161: Acyl-(acyl carrier protein):phosphate acyltransferase (C16:1) | H+ + Cis-hexadec-9-enoyl-[acyl-carrier protein] (n-C16:1) + Phosphate -> Acyl carrier protein + Hexadecanoyl-phosphate (n-C16:1) | cytosol | - | WP_027972269.1 | -
APG3PAT161: Acyl-phosphate:glycerol-3-phosphate acyltransferase (C16:1) | Glycerol 3-phosphate + Hexadecanoyl-phosphate (n-C16:1) -> 1-hexadec-9-enoyl-sn-glycerol 3-phosphate + H+ + Phosphate | cytosol | - | WP_027971221.1 | -
AGPAT161: 1-hexadec-7-enoyl-sn-glycerol 3-phosphate O-acyltransferase (n-C16:1) | 1-hexadec-9-enoyl-sn-glycerol 3-phosphate + Cis-hexadec-9-enoyl-[acyl-carrier protein] (n-C16:1) -> Acyl carrier protein + 1,2-dihexadec-9-enoyl-sn-glycerol 3-phosphate | cytosol | 2.3.1.51 | - | -
DASYN161: CDP-diacylglycerol synthetase (n-C16:1) | CTP + H+ + 1,2-dihexadec-9-enoyl-sn-glycerol 3-phosphate -> CDP-1,2-dihexadec-9-enoylglycerol + Diphosphate | cytosol | 2.7.7.41 | WP_027971750.1 | -
PGSA161: Phosphatidylglycerol synthase (n-C16:1) | CDP-1,2-dihexadec-9-enoylglycerol + Glycerol 3-phosphate -> CMP + H+ + Phosphatidylglycerophosphate (dihexadec-9-enoyl, n-C16:1) | cytosol | 2.7.8.5 | - | -
ACPPAT180: Acyl-(acyl carrier protein):phosphate acyltransferase (C18:0) | H+ + Octadecanoyl-ACP (n-C18:0ACP) + Phosphate -> Acyl carrier protein + Octadecanoyl-phosphate (n-C18:0) | cytosol | - | WP_027972269.1 | -
APG3PAT180: Acyl-phosphate:glycerol-3-phosphate acyltransferase (C18:0) | Glycerol 3-phosphate + Octadecanoyl-phosphate (n-C18:0) -> 1-octadecanoyl-sn-glycerol 3-phosphate + H+ + Phosphate | cytosol | - | WP_027971221.1 | -
AGPAT180: 1-octadecanoyl-sn-glycerol 3-phosphate O-acyltransferase (n-C18:0) | 1-octadecanoyl-sn-glycerol 3-phosphate + Octadecanoyl-ACP (n-C18:0ACP) -> Acyl carrier protein + 1,2-dioctadecanoyl-sn-glycerol 3-phosphate | cytosol | 2.3.1.51 | - | -
DASYN180: CDP-diacylglycerol synthetase (n-C18:0) | CTP + H+ + 1,2-dioctadecanoyl-sn-glycerol 3-phosphate -> CDP-1,2-dioctadecanoylglycerol + Diphosphate | cytosol | 2.7.7.41 | WP_027971750.1 | -
PGSA180: Phosphatidylglycerol synthase (n-C18:0) | CDP-1,2-dioctadecanoylglycerol + Glycerol 3-phosphate -> CMP + H+ + Phosphatidylglycerophosphate (dioctadecanoyl, n-C18:0) | cytosol | 2.7.8.5 | - | -
PSSA180: Phosphatidylserine syntase (n-C18:0) | CDP-1,2-dioctadecanoylglycerol + L-Serine -> CMP + H+ + Phosphatidylserine (dioctadecanoyl, n-C18:0) | cytosol | 2.7.8.8 | - | -
PSD180: Phosphatidylserine decarboxylase (n-C18:0) | H+ + Phosphatidylserine (dioctadecanoyl, n-C18:0) -> CO2 + Phosphatidylethanolamine (dioctadecanoyl, n-C18:0) | cytosol | 4.1.1.65 | - | -
ACPPAT181: Acyl-(acyl carrier protein):phosphate acyltransferase (C18:1) | H+ + Cis-octadec-11-enoyl-[acyl-carrier protein] (n-C18:1) + Phosphate -> Acyl carrier protein + Octadecanoyl-phosphate (n-C18:1) | cytosol | - | WP_027972269.1 | -
APG3PAT181: Acyl-phosphate:glycerol-3-phosphate acyltransferase (C18:1) | Glycerol 3-phosphate + Octadecanoyl-phosphate (n-C18:1) -> 1-octadec-11-enoyl-sn-glycerol 3-phosphate + H+ + Phosphate | cytosol | - | WP_027971221.1 | -
AGPAT181: 1-octadec-7-enoyl-sn-glycerol 3-phosphate O-acyltransferase (n-C18:1) | 1-octadec-11-enoyl-sn-glycerol 3-phosphate + Cis-octadec-11-enoyl-[acyl-carrier protein] (n-C18:1) -> Acyl carrier protein + 1,2-dioctadec-11-enoyl-sn-glycerol 3-phosphate | cytosol | 2.3.1.51 | - | -
DASYN181: CDP-diacylglycerol synthetase (n-C18:1) | CTP + H+ + 1,2-dioctadec-11-enoyl-sn-glycerol 3-phosphate -> CDP-1,2-dioctadec-11-enoylglycerol + Diphosphate | cytosol | 2.7.7.41 | WP_027971750.1 | -
PGSA181: Phosphatidylglycerol synthase (n-C18:1) | CDP-1,2-dioctadec-11-enoylglycerol + Glycerol 3-phosphate -> CMP + H+ + Phosphatidylglycerophosphate (dioctadec-11-enoyl, n-C18:1) | cytosol | 2.7.8.5 | - | -
PSSA181: Phosphatidylserine syntase (n-C18:1) | CDP-1,2-dioctadec-11-enoylglycerol + L-Serine -> CMP + H+ + Phosphatidylserine (dioctadec-11-enoyl, n-C18:1) | cytosol | 2.7.8.8 | - | -
PSD181: Phosphatidylserine decarboxylase (n-C18:1) | H+ + Phosphatidylserine (dioctadec-11-enoyl, n-C18:1) -> CO2 + Phosphatidylethanolamine (dioctadec-11-enoyl, n-C18:1) | cytosol | 4.1.1.65 | - | -
DAGK120: Diacylglycerol kinase (n-C12:0) | 1,2-Diacyl-sn-glycerol (didodecanoyl, n-C12:0) + ATP -> ADP + H+ + 1,2-didodecanoyl-sn-glycerol 3-phosphate | cytosol | - | WP_027971214.1 or WP_027971510.1 | -
DAGK140: Diacylglycerol kinase (n-C14:0) | 1,2-Diacyl-sn-glycerol (ditetradecanoyl, n-C14:0) + ATP -> ADP + H+ + 1,2-ditetradecanoyl-sn-glycerol 3-phosphate | cytosol | - | WP_027971214.1 or WP_027971510.1 | -
DAGK141: Diacylglycerol kinase (n-C14:1) | 1,2-Diacyl-sn-glycerol (ditetradec-7-enoyl, n-C14:1) + ATP -> ADP + H+ + 1,2-ditetradec-7-enoyl-sn-glycerol 3-phosphate | cytosol | - | WP_027971214.1 | -
DAGK160: Diacylglycerol kinase (n-C16:0) | 1,2-Diacyl-sn-glycerol (dihexadecanoyl, n-C16:0) + ATP -> ADP + H+ + 1,2-dihexadecanoyl-sn-glycerol 3-phosphate | cytosol | 2.7.1.107 | WP_027971214.1 or WP_027971510.1 | -
DAGK161: Diacylglycerol kinase (n-C16:1) | 1,2-Diacyl-sn-glycerol (dihexadec-9-enoyl, n-C16:1) + ATP -> ADP + H+ + 1,2-dihexadec-9-enoyl-sn-glycerol 3-phosphate | cytosol | - | WP_027971214.1 or WP_027971510.1 | -
DAGK180: Diacylglycerol kinase (n-C18:0) | 1,2-Diacyl-sn-glycerol (dioctadecanoyl, n-C18:0) + ATP -> ADP + H+ + 1,2-dioctadecanoyl-sn-glycerol 3-phosphate | cytosol | - | WP_027971214.1 or WP_027971510.1 | -
DAGK181: Diacylglycerol kinase (n-C18:1) | 1,2-Diacyl-sn-glycerol (dioctadec-11-enoyl, n-C18:1) + ATP -> ADP + H+ + 1,2-dioctadec-11-enoyl-sn-glycerol 3-phosphate | cytosol | - | WP_027971214.1 or WP_027971510.1 | -
LPLIPAL2A160: Lysophospholipase L2 (2-acylglycerophosphotidate, n-C16:0) | 2-hexadecanoyl-sn-glycerol 3-phosphate + H2O -> Glycerol 3-phosphate + 2 H+ + Hexadecanoate (n-C16:0) | cytosol | 3.1.1.5 | - | -
G3PAT120: Glycerol-3-phosphate acyltransferase (C12:0) | Dodecanoyl-ACP (n-C12:0ACP) + Glycerol 3-phosphate -> 1-dodecanoyl-sn-glycerol 3-phosphate + Acyl carrier protein | cytosol | 2.3.1.15 | WP_027972269.1 | -
G3PAT140: Glycerol-3-phosphate acyltransferase (C14:0) | Glycerol 3-phosphate + Myristoyl-ACP (n-C14:0ACP) -> 1-tetradecanoyl-sn-glycerol 3-phosphate + Acyl carrier protein | cytosol | 2.3.1.15 | WP_027972269.1 | -
G3PAT160: Glycerol-3-phosphate acyltransferase (C16:0) | Glycerol 3-phosphate + Palmitoyl-ACP (n-C16:0ACP) -> 1-hexadecanoyl-sn-glycerol 3-phosphate + Acyl carrier protein | cytosol | 2.3.1.15 | WP_027971221.1 or WP_027972269.1 | -
G3PAT161: Glycerol-3-phosphate acyltransferase (C16:1) | Glycerol 3-phosphate + Cis-hexadec-9-enoyl-[acyl-carrier protein] (n-C16:1) -> 1-hexadec-9-enoyl-sn-glycerol 3-phosphate + Acyl carrier protein | cytosol | 2.3.1.15 | WP_027971221.1 or WP_027972269.1 | -
G3PAT180: Glycerol-3-phosphate acyltransferase (C18:0) | Glycerol 3-phosphate + Octadecanoyl-ACP (n-C18:0ACP) -> 1-octadecanoyl-sn-glycerol 3-phosphate + Acyl carrier protein | cytosol | 2.3.1.15 | WP_027971221.1 or WP_027972269.1 | -
G3PAT181: Glycerol-3-phosphate acyltransferase (C18:1) | Glycerol 3-phosphate + Cis-octadec-11-enoyl-[acyl-carrier protein] (n-C18:1) -> 1-octadec-11-enoyl-sn-glycerol 3-phosphate + Acyl carrier protein | cytosol | 2.3.1.15 | WP_027971221.1 or WP_027972269.1 | -
G3PD1: Glycerol-3-phosphate dehydrogenase (NAD) | Glycerol 3-phosphate + NAD+ <-> Dihydroxyacetone phosphate + H+ + NADH | cytosol | 1.1.1.94 | WP_027972493.1 | -
LPLIPAL2E120: Lysophospholipase L2 (2-acylglycerophosphoethanolamine, n-C12:0) | 2-Acyl-sn-glycero-3-phosphoethanolamine (n-C12:0) + H2O -> Dodecanoate (n-C12:0) + Sn-Glycero-3-phosphoethanolamine + H+ | cytosol | - | - | -
GPDDA2: Glycerophosphodiester phosphodiesterase (Glycerophosphoethanolamine) | Sn-Glycero-3-phosphoethanolamine + H2O -> Ethanolamine + Glycerol 3-phosphate + H+ | cytosol | 3.1.4.46 | WP_027972307.1 | -
LPLIPAL2E140: Lysophospholipase L2 (2-acylglycerophosphoethanolamine, n-C14:0) | 2-Acyl-sn-glycero-3-phosphoethanolamine (n-C14:0) + H2O -> Sn-Glycero-3-phosphoethanolamine + H+ + Tetradecanoate (n-C14:0) | cytosol | - | - | -
LPLIPAL2E180: Lysophospholipase L2 (2-acylglycerophosphoethanolamine, n-C18:0) | 2-Acyl-sn-glycero-3-phosphoethanolamine (n-C18:0) + H2O -> Sn-Glycero-3-phosphoethanolamine + H+ + Octadecanoate (n-C18:0) | cytosol | 3.1.1.5 | - | -
LPLIPAL2E181: Lysophospholipase L2 (2-acylglycerophosphoethanolamine, n-C18:1) | 2-Acyl-sn-glycero-3-phosphoethanolamine (n-C18:1) + H2O -> Sn-Glycero-3-phosphoethanolamine + H+ + Octadecenoate (n-C18:1) | cytosol | - | - | -
LPLIPAL2G120: Lysophospholipase L2 (2-acylglycerophosphoglycerol, n-C12:0) | 2-Acyl-sn-glycero-3-phosphoglycerol (n-C12:0) + H2O -> Dodecanoate (n-C12:0) + Glycerophosphoglycerol + H+ | cytosol | - | - | -
GPDDA4: Glycerophosphodiester phosphodiesterase (Glycerophosphoglycerol) | Glycerophosphoglycerol + H2O -> Glycerol + Glycerol 3-phosphate + H+ | cytosol | 3.1.4.46 | WP_027972307.1 | -
LPLIPAL2G140: Lysophospholipase L2 (2-acylglycerophosphoglycerol, n-C14:0) | 2-Acyl-sn-glycero-3-phosphoglycerol (n-C14:0) + H2O -> Glycerophosphoglycerol + H+ + Tetradecanoate (n-C14:0) | cytosol | - | - | -
LPLIPAL2G160: Lysophospholipase L2 (2-acylglycerophosphoglycerol, n-C16:0) | 2-Acyl-sn-glycero-3-phosphoglycerol (n-C16:0) + H2O -> Glycerophosphoglycerol + H+ + Hexadecanoate (n-C16:0) | cytosol | - | - | -
LPLIPAL2G161: Lysophospholipase L2 (2-acylglycerophosphoglycerol, n-C16:1) | 2-Acyl-sn-glycero-3-phosphoglycerol (n-C16:1) + H2O -> Glycerophosphoglycerol + H+ + Hexadecenoate (n-C16:1) | cytosol | - | - | -
LPLIPAL2G180: Lysophospholipase L2 (2-acylglycerophosphoglycerol, n-C18:0) | 2-Acyl-sn-glycero-3-phosphoglycerol (n-C18:0) + H2O -> Glycerophosphoglycerol + H+ + Octadecanoate (n-C18:0) | cytosol | - | - | -
LPLIPAL2G181: Lysophospholipase L2 (2-acylglycerophosphoglycerol, n-C18:1) | 2-Acyl-sn-glycero-3-phosphoglycerol (n-C18:1) + H2O -> Glycerophosphoglycerol + H+ + Octadecenoate (n-C18:1) | cytosol | - | - | -
PAPA120pp: Phosphatidate phosphatase (periplasmic, n-C12:0) | H2O + 1,2-didodecanoyl-sn-glycerol 3-phosphate -> 1,2-Diacyl-sn-glycerol (didodecanoyl, n-C12:0) + Phosphate | periplasm | - | - | -
PAPA140pp: Phosphatidate phosphatase (periplasmic, n-C14:0) | H2O + 1,2-ditetradecanoyl-sn-glycerol 3-phosphate -> 1,2-Diacyl-sn-glycerol (ditetradecanoyl, n-C14:0) + Phosphate | periplasm | - | - | -
PAPA141pp: Phosphatidate phosphatase (periplasmic, n-C14:1) | H2O + 1,2-ditetradec-7-enoyl-sn-glycerol 3-phosphate -> 1,2-Diacyl-sn-glycerol (ditetradec-7-enoyl, n-C14:1) + Phosphate | periplasm | - | - | -
PAPA161pp: Phosphatidate phosphatase (periplasmic, n-C16:1) | H2O + 1,2-dihexadec-9-enoyl-sn-glycerol 3-phosphate -> 1,2-Diacyl-sn-glycerol (dihexadec-9-enoyl, n-C16:1) + Phosphate | periplasm | - | - | -
PAPA180pp: Phosphatidate phosphatase (periplasmic, n-C18:0) | H2O + 1,2-dioctadecanoyl-sn-glycerol 3-phosphate -> 1,2-Diacyl-sn-glycerol (dioctadecanoyl, n-C18:0) + Phosphate | periplasm | - | - | -
PAPA181pp: Phosphatidate phosphatase (periplasmic, n-C18:1) | H2O + 1,2-dioctadec-11-enoyl-sn-glycerol 3-phosphate -> 1,2-Diacyl-sn-glycerol (dioctadec-11-enoyl, n-C18:1) + Phosphate | periplasm | - | - | -
PGPP120pp: Phosphatidylglycerol phosphate phosphatase (periplasm, n-C14:0) | H2O + Phosphatidylglycerophosphate (didodecanoyl, n-C12:0) -> Phosphatidylglycerol (didodecanoyl, n-C12:0) + Phosphate | periplasm | 3.1.3.27 | - | -
PLIPA1G120pp: Phospholipase A1 (phosphatidylglycerol, n-C12:0) (periplasm) | H2O + Phosphatidylglycerol (didodecanoyl, n-C12:0) -> 2-Acyl-sn-glycero-3-phosphoglycerol (n-C12:0) + Dodecanoate (n-C12:0) + H+ | periplasm | - | - | -
PGPP140pp: Phosphatidylglycerol phosphate phosphatase (periplasm, n-C14:0) | H2O + Phosphatidylglycerophosphate (ditetradecanoyl, n-C14:0) -> Phosphatidylglycerol (ditetradecanoyl, n-C14:0) + Phosphate | periplasm | - | - | -
PLIPA1G140pp: Phospholipase A1 (phosphatidylglycerol, n-C14:0) (periplasm) | H2O + Phosphatidylglycerol (ditetradecanoyl, n-C14:0) -> 2-Acyl-sn-glycero-3-phosphoglycerol (n-C14:0) + H+ + Tetradecanoate (n-C14:0) | periplasm | - | - | -
PGPP160pp: Phosphatidylglycerol phosphate phosphatase (periplasm, n-C16:0) | H2O + Phosphatidylglycerophosphate (dihexadecanoyl, n-C16:0) -> Phosphatidylglycerol (dihexadecanoyl, n-C16:0) + Phosphate | periplasm | 3.1.3.27 | - | -
PLIPA1G160pp: Phospholipase A1 (phosphatidylglycerol, n-C16:0) (periplasm) | H2O + Phosphatidylglycerol (dihexadecanoyl, n-C16:0) -> 2-Acyl-sn-glycero-3-phosphoglycerol (n-C16:0) + H+ + Hexadecanoate (n-C16:0) | periplasm | - | - | -
PGPP161pp: Phosphatidylglycerol phosphate phosphatase (periplasm, n-C16:1) | H2O + Phosphatidylglycerophosphate (dihexadec-9-enoyl, n-C16:1) -> Phosphatidylglycerol (dihexadec-9-enoyl, n-C16:1) + Phosphate | periplasm | 3.1.3.27 | - | -
PLIPA1G161pp: Phospholipase A1 (phosphatidylglycerol, n-C16:1) (periplasm) | H2O + Phosphatidylglycerol (dihexadec-9-enoyl, n-C16:1) -> 2-Acyl-sn-glycero-3-phosphoglycerol (n-C16:1) + H+ + Hexadecenoate (n-C16:1) | periplasm | - | - | -
PGPP180pp: Phosphatidylglycerol phosphate phosphatase (periplasm, n-C18:0) | H2O + Phosphatidylglycerophosphate (dioctadecanoyl, n-C18:0) -> Phosphatidylglycerol (dioctadecanoyl, n-C18:0) + Phosphate | periplasm | 3.1.3.27 | - | -
PLIPA1G180pp: Phospholipase A1 (phosphatidylglycerol, n-C18:0) (periplasm) | H2O + Phosphatidylglycerol (dioctadecanoyl, n-C18:0) -> 2-Acyl-sn-glycero-3-phosphoglycerol (n-C18:0) + H+ + Octadecanoate (n-C18:0) | periplasm | - | - | -
PGPP181pp: Phosphatidylglycerol phosphate phosphatase (periplasm, n-C18:1) | H2O + Phosphatidylglycerophosphate (dioctadec-11-enoyl, n-C18:1) -> Phosphatidylglycerol (dioctadec-11-enoyl, n-C18:1) + Phosphate | periplasm | 3.1.3.27 | - | -
PLIPA1G181pp: Phospholipase A1 (phosphatidylglycerol, n-C18:1) (periplasm) | H2O + Phosphatidylglycerol (dioctadec-11-enoyl, n-C18:1) -> 2-Acyl-sn-glycero-3-phosphoglycerol (n-C18:1) + H+ + Octadecenoate (n-C18:1) | periplasm | - | - | -
PLIPA1A160pp: Phospholipase A1 (phosphatidate, n-C16:0) (periplasm) | H2O + 1,2-dihexadecanoyl-sn-glycerol 3-phosphate -> 2-hexadecanoyl-sn-glycerol 3-phosphate + Hexadecanoate (n-C16:0) | periplasm | 3.1.1.32 | - | -
PLIPA1E120pp: Phospholipase A1 (phosphatidylethanolamine, n-C12:0) (periplasm) | H2O + Phosphatidylethanolamine (didodecanoyl, n-C12:0) -> 2-Acyl-sn-glycero-3-phosphoethanolamine (n-C12:0) + Dodecanoate (n-C12:0) + H+ | periplasm | - | - | -
PLIPA1E140pp: Phospholipase A1 (phosphatidylethanolamine, n-C14:0) (periplasm) | H2O + Phosphatidylethanolamine (ditetradecanoyl, n-C14:0) -> 2-Acyl-sn-glycero-3-phosphoethanolamine (n-C14:0) + H+ + Tetradecanoate (n-C14:0) | periplasm | - | - | -
PLIPA1E141pp: Phospholipase A1 (phosphatidylethanolamine, n-C14:1) (periplasm) | H2O + Phosphatidylethanolamine (ditetradec-7-enoyl, n-C14:1) -> 2-Acyl-sn-glycero-3-phosphoethanolamine (n-C14:1) + H+ + Tetradecenoate (n-C14:1) | periplasm | - | - | -
PLIPA1E180pp: Phospholipase A1 (phosphatidylethanolamine, n-C18:0) (periplasm) | H2O + Phosphatidylethanolamine (dioctadecanoyl, n-C18:0) -> 2-Acyl-sn-glycero-3-phosphoethanolamine (n-C18:0) + H+ + Octadecanoate (n-C18:0) | periplasm | 3.1.1.32 | - | -
PLIPA1E181pp: Phospholipase A1 (phosphatidylethanolamine, n-C18:1) (periplasm) | H2O + Phosphatidylethanolamine (dioctadec-11-enoyl, n-C18:1) -> 2-Acyl-sn-glycero-3-phosphoethanolamine (n-C18:1) + H+ + Octadecenoate (n-C18:1) | periplasm | - | - | -

Genes: WP_027972269.1, WP_027971221.1, WP_027971214.1, WP_027971510.1, WP_027971750.1, WP_027972493.1, WP_027972307.1